A KEGG organism pathway
Organism: Bacteroides intestinalis (Prokaryotes > Bacteria > Bacteroidota > Bacteroides)
Projected from a reference pathway through KEGG orthologs, so not all of it need apply to this organism.

Reaction sequence 1
1. Pimeloyl-[acyl-carrier protein] => 8-Amino-7-oxononanoate. Pimeloyl-[acyl-carrier protein] + L-Alanine <=> 8-Amino-7-oxononanoate + Acyl-carrier protein + CO2 (R10124, EC 2.3.1.47). Catalysed by 8-amino-7-oxononanoate synthase: DXK01_015935, DXK01_014830.
2. New starting compound: Pimeloyl-CoA => 8-Amino-7-oxononanoate. Pimeloyl-CoA + L-Alanine <=> 8-Amino-7-oxononanoate + CoA + CO2 (R03210, EC 2.3.1.47). Catalysed by 8-amino-7-oxononanoate synthase: DXK01_015935, DXK01_014830.
3. 8-Amino-7-oxononanoate => 7,8-Diaminononanoate. S-Adenosyl-L-methionine + 8-Amino-7-oxononanoate <=> S-Adenosyl-4-methylthio-2-oxobutanoate + 7,8-Diaminononanoate (R03231, EC 2.6.1.62). Catalysed by adenosylmethionine---8-amino-7-oxononanoate aminotransferase: bioA (DXK01_014835).
4. 7,8-Diaminononanoate => Dethiobiotin. ATP + 7,8-Diaminononanoate + CO2 <=> ADP + Orthophosphate + Dethiobiotin (R03182, EC 6.3.3.3). Catalysed by dethiobiotin synthetase: bioD (DXK01_014815).
5. Dethiobiotin => Biotin. Dethiobiotin + Sulfur donor + 2 S-Adenosyl-L-methionine + 2 e- + 2 H+ <=> Biotin + 2 L-Methionine + 2 5'-Deoxyadenosine (R01078, EC 2.8.1.6). Catalysed by biotin synthase: hydE (DXK01_013760).

Reaction sequence 2 (genes listed for only part of it)
1. Malonyl-[acyl-carrier protein] => Malonyl-[acp] methyl ester. S-Adenosyl-L-methionine + Malonyl-[acyl-carrier protein] <=> S-Adenosyl-L-homocysteine + Malonyl-[acp] methyl ester (R09543, EC 2.1.1.197). Catalysed by malonyl-CoA O-methyltransferase: bioC (DXK01_014820).
2. Malonyl-[acp] methyl ester => 3-Ketoglutaryl-[acp] methyl ester. Malonyl-[acp] methyl ester + Malonyl-[acyl-carrier protein] <=> 3-Ketoglutaryl-[acp] methyl ester + CO2 + Acyl-carrier protein (R10115, EC 2.3.1.179). Catalysed by 3-oxoacyl-[acyl-carrier-protein] synthase II: fabF (DXK01_003625).
3. 3-Ketoglutaryl-[acp] methyl ester => 3-Hydroxyglutaryl-[acp] methyl ester. 3-Ketoglutaryl-[acp] methyl ester + NADPH + H+ <=> 3-Hydroxyglutaryl-[acp] methyl ester + NADP+ (R10116, EC 1.1.1.100). Catalysed by 3-oxoacyl-[acyl-carrier protein] reductase: fabG (DXK01_008205), DXK01_010775, DXK01_015215, DXK01_020715.
4. 3-Hydroxyglutaryl-[acp] methyl ester => Enoylglutaryl-[acp] methyl ester. Reaction R10117. No gene is listed for this step.
5. Enoylglutaryl-[acp] methyl ester => Glutaryl-[acp] methyl ester. Enoylglutaryl-[acp] methyl ester + NADPH + H+ <=> Glutaryl-[acp] methyl ester + NADP+ (R10118, EC 1.3.1.10). Catalysed by enoyl-[acyl-carrier protein] reductase I: DXK01_009825.
6. Glutaryl-[acp] methyl ester => 3-Ketopimeloyl-[acp] methyl ester. Glutaryl-[acp] methyl ester + Malonyl-[acyl-carrier protein] <=> 3-Ketopimeloyl-[acp] methyl ester + CO2 + Acyl-carrier protein (R10119, EC 2.3.1.179). Catalysed by 3-oxoacyl-[acyl-carrier-protein] synthase II: fabF.
7. 3-Ketopimeloyl-[acp] methyl ester => 3-Hydroxypimeloyl-[acp] methyl ester. 3-Ketopimeloyl-[acp] methyl ester + NADPH + H+ <=> 3-Hydroxypimeloyl-[acp] methyl ester + NADP+ (R10120, EC 1.1.1.100). Catalysed by 3-oxoacyl-[acyl-carrier protein] reductase: fabG, DXK01_010775, DXK01_015215, DXK01_020715.
8. 3-Hydroxypimeloyl-[acp] methyl ester => Enoylpimeloyl-[acp] methyl ester. Reaction R10121. No gene is listed for this step.
9. Enoylpimeloyl-[acp] methyl ester => Pimeloyl-[acyl-carrier protein] methyl ester. Enoylpimeloyl-[acp] methyl ester + NADPH + H+ <=> Pimeloyl-[acyl-carrier protein] methyl ester + NADP+ (R10122, EC 1.3.1.10). Catalysed by enoyl-[acyl-carrier protein] reductase I: DXK01_009825.
10. Pimeloyl-[acyl-carrier protein] methyl ester => Pimeloyl-[acyl-carrier protein]. Pimeloyl-[acyl-carrier protein] methyl ester + H2O <=> Pimeloyl-[acyl-carrier protein] + Methanol (R09725, EC 3.1.1.85). Catalysed by pimeloyl-[acyl-carrier protein] methyl ester esterase: DXK01_014825.

Further reactions
  8-Amino-7-(carboxyamino)nonanoate => Dethiobiotin. 8-Amino-7-(carboxyamino)nonanoate + ATP <=> Dethiobiotin + ADP + Orthophosphate (R12934, EC 6.3.3.3). Catalysed by dethiobiotin synthetase: bioD.
  Biotin => Biotinyl-5'-AMP. ATP + Biotin <=> Diphosphate + Biotinyl-5'-AMP (R01074, EC 6.3.4.15). Catalysed by BirA family transcriptional regulator, biotin operon repressor / biotin---[acetyl-CoA-carboxylase] ligase: DXK01_009075.
  Biotinyl-5'-AMP => Holo-[carboxylase]. Biotinyl-5'-AMP + Apo-[carboxylase] <=> AMP + Holo-[carboxylase] (R05145, EC 6.3.4.15). Catalysed by BirA family transcriptional regulator, biotin operon repressor / biotin---[acetyl-CoA-carboxylase] ligase: DXK01_009075.

Name of this pathway: Biotin metabolism - Bacteroides intestinalis
KEGG pathway bis00780
Class: Metabolism > Metabolism of cofactors and vitamins

Modules complete in this genome
  Biotin biosynthesis, pimeloyl-ACP/CoA => biotin (M00123)
